A KEGG organism pathway
Organism: Streptomyces mobaraensis (Prokaryotes > Bacteria > Actinomycetota > Streptomyces)
The steps and any description are KEGG's general ones. This genome's genes are matched to them by orthology.

Reaction sequence 1
Step 1: 3-Phospho-D-glycerate => 3-Phosphonooxypyruvate. 3-Phospho-D-glycerate + NAD+ <=> 3-Phosphonooxypyruvate + NADH + H+ (R01513, EC 1.1.1.95). Catalysed by D-3-phosphoglycerate dehydrogenase / 2-oxoglutarate reductase: J7W19_23030.
Step 2: 3-Phosphonooxypyruvate => O-Phospho-L-serine. O-Phospho-L-serine + 2-Oxoglutarate <=> 3-Phosphonooxypyruvate + L-Glutamate (R04173, EC 2.6.1.52). Catalysed by phosphoserine aminotransferase: serC (J7W19_29570), J7W19_30345, serC (J7W19_19345).
Step 3: O-Phospho-L-serine => L-Serine. O-Phospho-L-serine + H2O <=> L-Serine + Orthophosphate (R00582, EC 3.1.3.3). Catalysed by phosphoserine phosphatase: serB (J7W19_06930).

Reaction sequence 2
Step 1: 5-Amino-6-(1-D-ribitylamino)uracil => 5-Amino-5-(4-hydroxybenzyl)-6-(D-ribitylimino)-5,6-dihydrouracil. 5-Amino-6-(1-D-ribitylamino)uracil + L-Tyrosine + S-Adenosyl-L-methionine <=> 5-Amino-5-(4-hydroxybenzyl)-6-(D-ribitylimino)-5,6-dihydrouracil + Iminoglycine + L-Methionine + 5'-Deoxyadenosine (R12161, EC 2.5.1.147). Catalysed by FO synthase: J7W19_13420.
Step 2: 5-Amino-5-(4-hydroxybenzyl)-6-(D-ribitylimino)-5,6-dihydrouracil => 7,8-Didemethyl-8-hydroxy-5-deazariboflavin. 5-Amino-5-(4-hydroxybenzyl)-6-(D-ribitylimino)-5,6-dihydrouracil + S-Adenosyl-L-methionine <=> 7,8-Didemethyl-8-hydroxy-5-deazariboflavin + Ammonia + L-Methionine + 5'-Deoxyadenosine (R12162, EC 4.3.1.32). Catalysed by FO synthase: J7W19_13420.
Step 3: New starting compound: (2S)-2-Phospholactate => (2S)-Lactyl-2-diphospho-5'-guanosine. (2S)-2-Phospholactate + GTP <=> (2S)-Lactyl-2-diphospho-5'-guanosine + Diphosphate (R09397, EC 2.7.7.68). Catalysed by 2-phospho-L-lactate/phosphoenolpyruvate guanylyltransferase: cofC (J7W19_23340).
Step 4: (2S)-Lactyl-2-diphospho-5'-guanosine + 7,8-Didemethyl-8-hydroxy-5-deazariboflavin => Coenzyme F420-0. 7,8-Didemethyl-8-hydroxy-5-deazariboflavin + (2S)-Lactyl-2-diphospho-5'-guanosine <=> Coenzyme F420-0 + GMP (R09398, EC 2.7.8.28). Catalysed by LPPG:FO 2-phospho-L-lactate transferase: J7W19_12335.
Step 5: Coenzyme F420-0 => Coenzyme F420-1. Coenzyme F420-0 + GTP + L-Glutamate <=> Coenzyme F420-1 + GDP + Orthophosphate (R09399, EC 6.3.2.31). Catalysed by dehydro coenzyme F420 reductase / coenzyme F420-0:L-glutamate ligase / coenzyme F420-1:gamma-L-glutamate ligase: J7W19_12340.
Step 6: Coenzyme F420-1 => Coenzyme F420. Coenzyme F420-1 + GTP + L-Glutamate <=> Coenzyme F420 + GDP + Orthophosphate (R09400, EC 6.3.2.34). Catalysed by dehydro coenzyme F420 reductase / coenzyme F420-0:L-glutamate ligase / coenzyme F420-1:gamma-L-glutamate ligase: J7W19_12340.

Reaction sequence 3 (genes listed for only part of it)
Step 1: D-Ribulose 5-phosphate + Formaldehyde => D-arabino-Hex-3-ulose 6-phosphate. Reaction R05338. No gene is listed for this step.
Step 2: D-arabino-Hex-3-ulose 6-phosphate => D-Fructose 6-phosphate. Reaction R05339. No gene is listed for this step.
Step 3: D-Fructose 6-phosphate => D-Fructose 1,6-bisphosphate. ATP + D-Fructose 6-phosphate <=> ADP + D-Fructose 1,6-bisphosphate (R00756, EC 2.7.1.11). Catalysed by ATP-dependent phosphofructokinase / diphosphate-dependent phosphofructokinase: J7W19_22495, J7W19_30475, J7W19_08355.
Step 4: D-Fructose 1,6-bisphosphate <=> D-Glyceraldehyde 3-phosphate. D-Fructose 1,6-bisphosphate <=> Glycerone phosphate + D-Glyceraldehyde 3-phosphate (R01068, EC 4.1.2.13). Catalysed by fructose-bisphosphate aldolase, class II: fbaA (J7W19_15230), J7W19_18905.

Further reactions
- Glycine => L-Serine. 5,10-Methylenetetrahydrofolate + Glycine + H2O <=> Tetrahydrofolate + L-Serine (R00945, EC 2.1.2.1). Catalysed by glycine hydroxymethyltransferase: J7W19_22225, J7W19_22760.
- 2-Phospho-D-glycerate <=> Phosphoenolpyruvate. 2-Phospho-D-glycerate <=> Phosphoenolpyruvate + H2O (R00658, EC 4.2.1.11). Catalysed by enolase 1/2/3: eno (J7W19_12675).
- Phosphoenolpyruvate => Oxaloacetate. Orthophosphate + Oxaloacetate <=> H2O + Phosphoenolpyruvate + CO2 (R00345, EC 4.1.1.31). Catalysed by phosphoenolpyruvate carboxylase: ppc (J7W19_12810).
- Oxaloacetate => (S)-Malate. (S)-Malate + NAD+ <=> Oxaloacetate + NADH + H+ (R00342, EC 1.1.1.37). Catalysed by malate dehydrogenase: J7W19_19765.
- Acetate <=> Acetyl phosphate. ATP + Acetate <=> ADP + Acetyl phosphate (R00315, EC 2.7.2.1). Catalysed by acetate kinase: J7W19_22485.
- Acetyl phosphate <=> Acetyl-CoA. Acetyl-CoA + Orthophosphate <=> CoA + Acetyl phosphate (R00230, EC 2.3.1.8). Catalysed by phosphate acetyltransferase: pta (J7W19_22490).
- Acetate <=> Acetyl-CoA. ATP + Acetate + CoA <=> AMP + Diphosphate + Acetyl-CoA (R00235, EC 6.2.1.1). Catalysed by acetyl-CoA synthetase: J7W19_25515, acs (J7W19_17460).
- (2R)-3-Sulfolactate => 3-Sulfopyruvate. (2R)-3-Sulfolactate + NAD+ <=> 3-Sulfopyruvate + NADH + H+ (R07136, EC 1.1.1.37). Catalysed by malate dehydrogenase: J7W19_19765.
- D-Fructose 1,6-bisphosphate => D-Fructose 6-phosphate. D-Fructose 1,6-bisphosphate + H2O <=> D-Fructose 6-phosphate + Orthophosphate (R00762, EC 3.1.3.11). Catalysed by fructose-1,6-bisphosphatase II: glpX (J7W19_20760).
- L-Serine => 5,10-Methylenetetrahydromethanopterin. L-Serine + 5,6,7,8-Tetrahydromethanopterin <=> 5,10-Methylenetetrahydromethanopterin + Glycine + H2O (R09099, EC 2.1.2.1). Catalysed by glycine hydroxymethyltransferase: J7W19_22225, J7W19_22760.
- 2-Phospho-D-glycerate <=> 3-Phospho-D-glycerate (R01518, EC 5.4.2.11). Catalysed by 2,3-bisphosphoglycerate-dependent phosphoglycerate mutase: J7W19_18715.
- Phosphoenolpyruvate => Enolpyruvoyl-2-diphospho-5'-guanosine. Phosphoenolpyruvate + GTP <=> Enolpyruvoyl-2-diphospho-5'-guanosine + Diphosphate (R12646, EC 2.7.7.105). Catalysed by 2-phospho-L-lactate/phosphoenolpyruvate guanylyltransferase: cofC.
- Enolpyruvoyl-2-diphospho-5'-guanosine + 7,8-Didemethyl-8-hydroxy-5-deazariboflavin => Dehydro coenzyme F420-0. Enolpyruvoyl-2-diphospho-5'-guanosine + 7,8-Didemethyl-8-hydroxy-5-deazariboflavin <=> GMP + Dehydro coenzyme F420-0 (R12648, EC 2.7.8.28). Catalysed by LPPG:FO 2-phospho-L-lactate transferase: J7W19_12335.
- Dehydro coenzyme F420-0 => Coenzyme F420-0. Coenzyme F420-0 + FMN <=> Dehydro coenzyme F420-0 + Reduced FMN (R12720, EC 1.3.8.17). Catalysed by dehydro coenzyme F420 reductase / coenzyme F420-0:L-glutamate ligase / coenzyme F420-1:gamma-L-glutamate ligase: J7W19_12340.
- S-(Hydroxymethyl)glutathione => S-Formylglutathione. S-(Hydroxymethyl)glutathione + NAD+ <=> S-Formylglutathione + NADH + H+ (R06983, EC 1.1.1.284). Catalysed by S-(hydroxymethyl)glutathione dehydrogenase / alcohol dehydrogenase: J7W19_06370.

Compounds on the reference map, across all species
CO2; Pyruvate; Acetyl-CoA; Acetate; Oxaloacetate; Glycine; Glyoxylate; Formate; L-Serine; Formaldehyde; Phosphoenolpyruvate; L-Tyrosine; D-Fructose 6-phosphate; Tetrahydrofolate; Glycerone phosphate; D-Glyceraldehyde 3-phosphate; Methanol; 5,10-Methylenetetrahydrofolate; (S)-Malate; Hydroxypyruvate; Glycerone; 3-Phospho-D-glycerate; D-Ribulose 5-phosphate; Methylamine; Acetyl phosphate; D-Xylulose 5-phosphate; CO; D-Glycerate; 2-Oxoadipate; D-Fructose 1,6-bisphosphate; Tyramine; Dimethylamine; Trimethylamine; Sulfoacetaldehyde; 2-Phospho-D-glycerate; Methanofuran; Coenzyme F420; Formylmethanofuran; O-Phospho-L-serine; S-Formylglutathione; N-Methyl-L-glutamate; Reduced coenzyme F420; Trimethylamine N-oxide; 5,6,7,8-Tetrahydromethanopterin; 5-Formyl-5,6,7,8-tetrahydromethanopterin; Methane; 3-Phosphonooxypyruvate; Coenzyme M; 2-(Methylthio)ethanesulfonate; 5,10-Methenyltetrahydromethanopterin; L-Malyl-CoA; 5,10-Methylenetetrahydromethanopterin; 5-Methyl-5,6,7,8-tetrahydromethanopterin; Coenzyme B; 5-Amino-6-(1-D-ribitylamino)uracil; Coenzyme M 7-mercaptoheptanoylthreonine-phosphate heterodisulfide; 3-Sulfopyruvate; D-arabino-Hex-3-ulose 6-phosphate; (2R)-O-Phospho-3-sulfolactate; (2R)-3-Sulfolactate; S-(Hydroxymethyl)glutathione; (R)-(Homo)2-citrate; 2-Oxopimelate; 2-Oxosuberate; 7-Oxoheptanoic acid; 7-Mercaptoheptanoic acid; 7-Mercaptoheptanoylthreonine; (-)-threo-Iso(homo)2-citrate; (R)-(Homo)3-citrate; (-)-threo-Iso(homo)3-citrate; 5-Methyl-H4SPT; Tetrahydrosarcinapterin; Coenzyme F420-3; Coenzyme F420-1; Coenzyme F420-0; 7,8-Didemethyl-8-hydroxy-5-deazariboflavin; (2S)-Lactyl-2-diphospho-5'-guanosine; (2S)-2-Phospholactate; cis-(Homo)2-aconitate; cis-(Homo)3-aconitate; gamma-Glutamyltyramine; (5-Formylfuran-3-yl)methyl phosphate; [5-(Aminomethyl)furan-3-yl]methyl phosphate; [5-(Aminomethyl)furan-3-yl]methyl diphosphate; (4-{4-[2-(gamma-L-Glutamylamino)ethyl]phenoxymethyl}furan-2-yl)methanamine; 5-Amino-5-(4-hydroxybenzyl)-6-(D-ribitylimino)-5,6-dihydrouracil; Dehydro coenzyme F420-0; Enolpyruvoyl-2-diphospho-5'-guanosine

Name of this pathway: Methane metabolism - Streptomyces mobaraensis
KEGG pathway smob00680
Class: Metabolism > Energy metabolism

Methane is metabolized principally by methanotrophs and methanogens in the global carbon cycle. Methanotrophs consume methane as the only source of carbon, while methanogens produce methane as a metabolic byproduct. Methylotrophs, which are microorganisms that can obtain energy for growth by oxidizing one-carbon compounds, such as methanol and methane, are situated between methanotrophs and methanogens. Methanogens can obtain energy for growth by converting a limited number of substrates to methane under anaerobic conditions. Three types of methanogenic pathways are known: CO2 to methane, methanol to methane, and acetate to methane. Methanogens use 2-mercaptoethanesulfonate (CoM; coenzyme M) as the terminal methyl carrier in methanogenesis and have four enzymes for CoM biosynthesis. Coenzyme B-Coenzyme M heterodisulfide reductase (Hdr), requiring for the final reaction steps of methanogenic pathway, is divided into two types: cytoplasmic HdrABC in most methanogens and membrane-bound HdrED in Methanosarcina species. In methanotrophs and methyltrophs methane is oxidized to form formaldehyde, which is at the diverging point for further oxidation to CO2 for energy source and assimilation for biosynthesis. There are three pathways that convert formaldehyde to C2 or C3 compounds: serine pathway, ribulose monophosphate pathway, and xylulose monophosphate pathway. The first two pathways are found in prokaryotes and the third is found in yeast. As a special case of methylotrophs, various amines can be used as carbon sources in trimethylamine metabolism.

Modules complete in this genome
- Serine biosynthesis, glycerate-3P => serine (M00020)

Related pathways
- Glycolysis / Gluconeogenesis; Pentose phosphate pathway; Glycine, serine and threonine metabolism; Lysine biosynthesis; Glyoxylate and dicarboxylate metabolism; Other carbon fixation pathways; Riboflavin metabolism; Folate biosynthesis; Nitrogen metabolism; Sulfur metabolism
